Prostaglandin biosynthesis in Sipha flava

Class: Lipid metabolism. Proteins placed by automatic annotation (unreviewed entries).

Member: prostaglandin-E synthase (EC 5.3.99.3). Genes: LOC112685773 (A0A8B8FT62)
  prostaglandin H2 = prostaglandin E2 [RHEA:12893]
  prostaglandin H2 = (12S)-hydroxy-(5Z,8E,10E)-heptadecatrienoate + malonaldehyde [RHEA:48644]
